Tricarboxylic acid cycle in Knoellia remsis

Class: Carbohydrate metabolism. Proteins placed by automatic annotation (unreviewed entries).

Sub-pathway: (S)-malate from fumarate
Step 1 of 1: fumarate hydratase (EC 4.2.1.2). Genes: fumC (BCF74_11740, A0A2T0UGF9)
  (S)-malate = fumarate + H2O [RHEA:12460]

Sub-pathway: isocitrate from oxaloacetate
Step 1 of 2: citrate synthase (unknown stereospecificity) (EC 2.3.3.16); citrate (Si)-synthase (EC 2.3.3.1). Genes: BCF74_10745 (A0A2T0UQP5)
  oxaloacetate + acetyl-CoA + H2O = citrate + CoA + H(+) [RHEA:16845]
Step 2 of 2: aconitate hydratase (EC 4.2.1.3). Genes: BCF74_10425 (A0A2T0UXD1)
  citrate = D-threo-isocitrate [RHEA:10336]

Sub-pathway: succinyl-CoA from 2-oxoglutarate (dehydrogenase route)
Step 1 of 1: dihydrolipoyllysine-residue succinyltransferase (EC 2.3.1.61); oxoglutarate dehydrogenase (succinyl-transferring) (EC 1.2.4.2). Genes: BCF74_103141 (A0A2T0UYC5)
  N(6)-[(R)-dihydrolipoyl]-L-lysyl-[protein] + succinyl-CoA = N(6)-[(R)-S(8)-succinyldihydrolipoyl]-L-lysyl-[protein] + CoA [RHEA:15213]
  N(6)-[(R)-lipoyl]-L-lysyl-[protein] + 2-oxoglutarate + H(+) = N(6)-[(R)-S(8)-succinyldihydrolipoyl]-L-lysyl-[protein] + CO2 [RHEA:12188]

Sub-pathway: succinate from succinyl-CoA (ligase route)
Step 1 of 1: succinate--CoA ligase (ADP-forming) (EC 6.2.1.5); succinate--CoA ligase (GDP-forming) (EC 6.2.1.4). Genes: sucC (BCF74_10831, A0A2T0UQA5), sucD (BCF74_10832, A0A2T0UQI3)
  succinate + ATP + CoA = succinyl-CoA + ADP + phosphate [RHEA:17661]
  GTP + succinate + CoA = succinyl-CoA + GDP + phosphate [RHEA:22120]

Not placed at a step:
Other members. Genes: BCF74_12716 (A0A2T0U6C4)
